A KEGG organism pathway
Organism: Simplicispira suum (Prokaryotes > Bacteria > Betaproteobacteria > Simplicispira)
The steps and any description are KEGG's general ones. This genome's genes are matched to them by orthology.

Reactions:
- 1D-myo-Inositol 3-phosphate => myo-Inositol. 1D-myo-Inositol 3-phosphate + H2O <=> myo-Inositol + Orthophosphate (R01187, EC 3.1.3.25). Catalysed by myo-inositol-1(or 4)-monophosphatase: C6571_12955.
- Inositol 1-phosphate => myo-Inositol. Inositol 1-phosphate + H2O <=> myo-Inositol + Orthophosphate (R01185, EC 3.1.3.25). Catalysed by myo-inositol-1(or 4)-monophosphatase: C6571_12955.
- 3-Oxopropanoate => Acetyl-CoA. 3-Oxopropanoate + CoA + NAD+ <=> Acetyl-CoA + CO2 + NADH + H+ (R00705, EC 1.2.1.18, 1.2.1.27). Catalysed by malonate-semialdehyde dehydrogenase (acetylating) / methylmalonate-semialdehyde dehydrogenase: mmsA (C6571_15995).
- 3-Oxopropanoate => Acetyl-CoA. 3-Oxopropanoate + CoA + NADP+ <=> Acetyl-CoA + CO2 + NADPH + H+ (R00706, EC 1.2.1.18). Catalysed by malonate-semialdehyde dehydrogenase (acetylating) / methylmalonate-semialdehyde dehydrogenase: mmsA.
- Glycerone phosphate => D-Glyceraldehyde 3-phosphate. D-Glyceraldehyde 3-phosphate <=> Glycerone phosphate (R01015, EC 5.3.1.1). Catalysed by triosephosphate isomerase (TIM): C6571_13270.
- myo-Inositol 4-phosphate => myo-Inositol. myo-Inositol 4-phosphate + H2O <=> myo-Inositol + Orthophosphate (R01186, EC 3.1.3.25). Catalysed by myo-inositol-1(or 4)-monophosphatase: C6571_12955.

This pathway is Inositol phosphate metabolism - Simplicispira suum.
KEGG pathway simp00562
Class: Metabolism > Carbohydrate metabolism
